# Carbohydrate metabolism > trehalose metabolism > trehalase

Organism: Capsicum annuum
Source: MapMan bin assignment (PLAZA 5.0)

Genes assigned to this bin (2):
- CAN.G567.64
- CAN.G567.65

Identifier: 3.3.3
Parent bin: Carbohydrate metabolism > trehalose metabolism
